Organism: Anthoceros agrestis
Source: MapMan bin assignment (PLAZA 5.0)

Genes assigned to this bin (1):
- AagrBONN_evm.TU.Sc2ySwM_344.1038

MapMan bin: Multi-process regulation > Programmed Cell Death (PCD) system > PCD regulatory factor (ILP)
Identifier: 27.2.10
Parent bin: Multi-process regulation > Programmed Cell Death (PCD) system
